Pyridoxal 5'-phosphate salvage in Equus asinus

Class: Cofactor metabolism. Proteins placed by automatic annotation (unreviewed entries).

Sub-pathway: pyridoxal 5'-phosphate from pyridoxal
Step 1 of 1: pyridoxal kinase (EC 2.7.1.35). Genes: PDXK (A0A8C4L1G0)
  pyridoxal + ATP = pyridoxal 5'-phosphate + ADP + H(+) [RHEA:10224]
  pyridoxamine + ATP = pyridoxamine 5'-phosphate + ADP + H(+) [RHEA:25104]
  pyridoxine + ATP = pyridoxine 5'-phosphate + ADP + H(+) [RHEA:25108]
